Sec pathway in Flagellimonas CMM7

Genome GCF_021390195.1 (Bacteroidota); 6 of 9 orthologous groups present.

- SecA, Preprotein translocase subunit SecA (COG0653): LV704_RS14805 (WP_163423053.1, 1120 aa)
- SecE, Preprotein translocase subunit SecE (COG0690): LV704_RS03055 (WP_109665083.1, 62 aa)
- SecY, Preprotein translocase subunit SecY (COG0201): LV704_RS12700 (WP_163423563.1, 447 aa)
- Srp, Signal recognition particle GTPase Srp/Ffh (COG0541): LV704_RS12850 (WP_163423537.1, 442 aa)
- FtsY, Signal recognition particle GTPase FtsY (COG0552): LV704_RS02780 (WP_163423932.1, 318 aa)
- YidC, Membrane protein insertase Oxa1/YidC/SpoIIIJ (COG0706): LV704_RS01580 (WP_163423357.1, 622 aa)
Not found in this genome: SecB (COG1952), SecG (COG1314), Oxa1 (COG1422)
